A KEGG organism pathway
Organism: Harpia harpyja (harpy eagle) (Eukaryotes > Animals > Birds > Accipitriformes)
Projected from a reference pathway through KEGG orthologs, so not all of it need apply to this organism.
Only part of this genome's gene assignments is listed here.

[Reaction sequence 1 (genes listed for only part of it)]
1. D-Glucose 1-phosphate => UDP-glucose. UTP + D-Glucose 1-phosphate <=> Diphosphate + UDP-glucose (R00289, EC 2.7.7.9). Catalysed by UTP--glucose-1-phosphate uridylyltransferase: UGP2 (128140470).
2. UDP-glucose => Amylose. UDP-glucose + Amylose <=> UDP + Amylose (R00292, EC 2.4.1.11). Catalysed by glycogen synthase: GYS2 (128142624); glycogenin: GYG2 (128135104), GYG1 (128149642).
3. From the substrate of step 1: D-Glucose 1-phosphate => ADP-glucose. Reaction R00948.
4. ADP-glucose => Amylose. Reaction R02421.
5. Amylose <=> Starch (R02110, EC 2.4.1.18). Catalysed by 1,4-alpha-glucan branching enzyme: GBE1 (128145319).

[Reaction sequence 2]
1. Starch => D-Glucose 1-phosphate. Starch + Orthophosphate <=> Amylose + D-Glucose 1-phosphate (R02111, EC 2.4.1.1). Catalysed by glycogen phosphorylase: PYGL (128140141), 128150461; glycogen debranching enzyme: AGL (128148047).
2. D-Glucose 1-phosphate <=> D-Glucose 6-phosphate (R08639, EC 5.4.2.2). Catalysed by phosphoglucomutase: PGM1 (128147663).

[Further reactions]
- D-Glucose => D-Glucose 6-phosphate. ATP + D-Glucose <=> ADP + D-Glucose 6-phosphate (R00299, EC 2.7.1.1, 2.7.1.2). Catalysed by hexokinase: HK3 (128134351), HK1 (128146776); glucokinase: GCK (128149936).
- D-Glucose 6-phosphate => D-Glucose. D-Glucose 6-phosphate + H2O <=> D-Glucose + Orthophosphate (R00303, EC 3.1.3.9). Catalysed by glucose-6-phosphatase: G6PC3 (128140844), G6PC1 (128141033), G6PC2 (128144529).
- D-Glucose 6-phosphate <=> D-Fructose 6-phosphate (R00771, EC 5.3.1.9). Catalysed by glucose-6-phosphate isomerase: GPI (128145923).
- D-Glucose 1-phosphate => alpha-D-Glucose 1,6-bisphosphate. 3-Phospho-D-glyceroyl phosphate + D-Glucose 1-phosphate <=> 3-Phospho-D-glycerate + alpha-D-Glucose 1,6-bisphosphate (R01660, EC 2.7.1.106). Catalysed by glucose-1,6-bisphosphate synthase: PGM2L1 (128153206).
- Cellobiose => D-Glucose. Cellobiose + H2O <=> 2 D-Glucose (R00306, EC 3.2.1.21). Catalysed by beta-glucosidase: 128153003; beta-glucosidase: 128139082.
- Cellodextrin => Cellobiose + D-Glucose. Cellodextrin + (n-2) H2O <=> (n-2) D-Glucose + Cellobiose (R02887, EC 3.2.1.21). Catalysed by beta-glucosidase: 128153003; beta-glucosidase: 128139082.
- Starch => D-Glucose. Starch + H2O <=> D-Glucose + Starch (R01790, EC 3.2.1.3). Catalysed by maltase-glucoamylase: SI (128149523), 128150332.
- Maltose => D-Glucose. Maltose + H2O <=> 2 D-Glucose (R00028, EC 3.2.1.20). Catalysed by alpha-glucosidase: 128143592; maltase-glucoamylase: SI, 128150332; lysosomal alpha-glucosidase: 128134612, GAA (128151143); neutral alpha-glucosidase C: GANC (128139594).
- Dextrin => D-Glucose. Dextrin + H2O <=> D-Glucose + Dextrin (R01791, EC 3.2.1.3). Catalysed by maltase-glucoamylase: SI, 128150332.
- UDP-glucose => D-Glucose 1-phosphate. UDP-glucose + H2O <=> UMP + D-Glucose 1-phosphate (R00287, EC 3.6.1.9). Catalysed by ectonucleotide pyrophosphatase/phosphodiesterase family member 1/3: ENPP3 (128140504), ENPP1 (128140506).
- Sucrose => D-Glucose + D-Fructose. Sucrose + H2O <=> D-Fructose + D-Glucose (R00801, EC 3.2.1.20). Catalysed by alpha-glucosidase: 128143592; maltase-glucoamylase: SI, 128150332; lysosomal alpha-glucosidase: 128134612, GAA; neutral alpha-glucosidase C: GANC.
- D-Fructose => D-Fructose 6-phosphate. ATP + D-Fructose <=> ADP + D-Fructose 6-phosphate (R00760, EC 2.7.1.1). Catalysed by hexokinase: HK3, HK1.
- beta-D-Glucoside => D-Glucose. beta-D-Glucoside + H2O <=> D-Glucose + ROH (R03527, EC 3.2.1.21). Catalysed by beta-glucosidase: 128153003; beta-glucosidase: 128139082.

[Other genes on the map]
- PGM2 (128138785): phosphoglucomutase / phosphopentomutase [K15779; EC 5.4.2.2, 5.4.2.7]

This pathway is Starch and sucrose metabolism - Harpia harpyja (harpy eagle).
KEGG pathway hhar00500
Class: Metabolism > Carbohydrate metabolism

[Modules complete in this genome]
- Glycogen degradation, glycogen => glucose-6P (M00855)
- Glycogen biosynthesis, glucose-1P => glycogen/starch (M00854)
